One subsystem of EMBL GEMs Sphingorhabdus marina DSM 22363, a genome-scale metabolic model of Sphingorhabdus marina DSM 22363: 7 reactions and 8 genes.
The model file names no subsystems; reactions are grouped by the subsystem or pathway that their identifiers have in BiGG, VMH, KEGG or MetaCyc, so a group may be only a fragment of its pathway.

1. Isocitrate lyase, EC 4.1.3.1
   Isocitrate -> Glyoxylate + Succinate  (cytosol)
   Genes: WP_074205106.1

2. Malate synthase, EC 2.3.3.9
   Acetyl-CoA + Glyoxylate + H2O -> CoA + H+ + L-Malate  (cytosol)
   Genes: WP_074205802.1

3. Malic enzyme (NADP), EC 1.1.1.40
   L-Malate + NADP+ -> CO2 + NADPH + Pyruvate  (cytosol)
   Genes: WP_074204722.1

4. Inorganic diphosphatase, EC 3.6.1.1
   H2O + Diphosphate -> H+ + 2 Phosphate  (cytosol)
   Genes: WP_074203573.1 or WP_074204485.1 or WP_074206444.1

5. Inorganic triphosphatase, EC 3.6.1.25
   H2O + Inorganic triphosphate -> H+ + Phosphate + Diphosphate  (cytosol)
   Genes: WP_074204485.1 or WP_074206444.1

6. Phosphoenolpyruvate carboxylase, EC 4.1.1.31
   CO2 + H2O + Phosphoenolpyruvate -> H+ + Oxaloacetate + Phosphate  (cytosol)
   Genes: WP_084192778.1

7. Phosphoenolpyruvate carboxykinase, EC 4.1.1.49
   ATP + Oxaloacetate -> ADP + CO2 + Phosphoenolpyruvate  (cytosol)
   Genes: WP_074205345.1

Genes: WP_074205106.1, WP_074205802.1, WP_074204722.1, WP_074203573.1, WP_074204485.1, WP_074206444.1, WP_084192778.1, WP_074205345.1

Subsystem: Anaplerotic Reactions